Salicylic acid signaling

Organism: Beta vulgaris
Source: Plant Reactome R-BVU-6788019

Inferred computationally, by protein orthology, from the curated rice pathway; names of forms and residue numbers follow that pathway's proteins.

Part of: Hormone signaling, transport, and metabolism

Steps (the source gives no order; links and order are inferred where one step's product is used by another):

1. NPR1/NH1 activated by SA and Cu2+
Inputs: Cu2+ + ST + LOC104909044
Outputs: activated NPR1/NH1
Takes place in: cytosol
Where:
  ST = salicylate
  activated NPR1/NH1 = complex of Cu2+, ST, LOC104909044
Leads to: step 2

2. Nuclear uptake of activated NPR1/NH1
Inputs: activated NPR1/NH1 [cytosol]
Outputs: activated NPR1/NH1 [nucleoplasm]
Leads to: step 3

3. TGA2/4 like binds activated NPR1/NH1
Inputs: activated NPR1/NH1 + TGA2/4 like
Outputs: TGA/activated NPR1
Takes place in: nucleoplasm
Where:
  TGA2/4 like = any of Homologues of OS03G0318600, LOC104900318
  Homologues of OS03G0318600 = any of LOC104889491, LOC104887563
  TGA/activated NPR1 = complex of activated NPR1/NH1, TGA2/4 like
Leads to: step 4

4. SSN2 binds TGA/activated NPR1
Inputs: LOC104897797 + TGA/activated NPR1
Outputs: TGA/NPR1/SSN2 complex
Takes place in: nucleoplasm
Where:
  TGA/NPR1/SSN2 complex = complex of TGA/activated NPR1, LOC104897797

5. Formation of EDS1/PAD4 complex
Inputs: LOC104890566 + LOC104894182
Outputs: EDS1/PAD4 complex
Takes place in: cytosol
Positive regulators: ST
Where:
  EDS1/PAD4 complex = complex of LOC104890566, LOC104894182
Leads to: step 6

6. Nuclear uptake of EDs1/PAD4 complex
Inputs: EDS1/PAD4 complex [cytosol]
Outputs: EDS1/PAD4 complex [nucleoplasm]
Leads to: step 7

7. Transcription of ICS1(Os09g0361500)
Outputs: LOC104905177
Takes place in: nucleoplasm
Positive regulators: activated CaM/CBP60g/SARD1 complex | EDS1/PAD4 complex | CPK5/Ca2+/WRKY complex
Negative regulators: activated CaM/CBP60a complex
Where:
  activated CaM/CBP60g/SARD1 complex = complex of Homologues of Os02g0177800, LOC104893586, CaM/Ca2+
  Homologues of Os02g0177800 = any of LOC104909117, LOC104902420
  CaM/Ca2+ = complex of Ca2+, Ghost homologue of CaM
  activated CaM/CBP60a complex = complex of LOC104894210, CaM/Ca2+
  CPK5/Ca2+/WRKY complex = complex of CPK5/Ca2+ complex, Homologues of Os06g0649000
  CPK5/Ca2+ complex = complex of LOC104904078, Ca2+
  Homologues of Os06g0649000 = any of LOC104884530, LOC104904876

8. Transcription of WRKY 13
Outputs: LOC104903395
Takes place in: nucleoplasm
Leads to: step 9

9. Transcription of WRKY42
Outputs: LOC104906019
Takes place in: nucleoplasm
Negative regulators: LOC104903395

10. SA binds and activates OsMPK6
Inputs: ST + LOC104892250
Outputs: activated MPK6
Takes place in: cytosol
Where:
  activated MPK6 = complex of ST, LOC104892250

11. Proteasomal degradation of OsNH1/NPR1 like
Inputs: LOC104909044
Takes place in: cytosol

12. Homologous recombination DNA repair (BRCA2A like)
Inputs: LOC104892556 + DNA breakage
Outputs: Homologous recombination/ DNA repair
Takes place in: nucleoplasm

13. Homologous recombiantion DNA repair (RAD51)
Inputs: LOC104901695 + DNA breakage
Outputs: Homologous recombination/ DNA repair
Takes place in: nucleoplasm
Positive regulators: salicylate

Participating genes (20): LOC104884530, LOC104887563, LOC104889491, LOC104890566, LOC104892250, LOC104892556, LOC104893586, LOC104894182, LOC104894210, LOC104897797, LOC104900318, LOC104901695, LOC104902420, LOC104903395, LOC104904078, LOC104904876, LOC104905177, LOC104906019, LOC104909044, LOC104909117